FAD biosynthesis in Echidnella lutea

Class: Cofactor biosynthesis. Proteins placed by automatic annotation (unreviewed entries).

Sub-pathway: FAD from FMN
Step 1 of 1: FAD synthase (EC 2.7.7.2); riboflavin kinase (EC 2.7.1.26). Genes: SAMN05421640_3039 (A0A239LA14)
  FMN + ATP + H(+) = FAD + diphosphate [RHEA:17237]
  riboflavin + ATP = FMN + ADP + H(+) [RHEA:14357]
